1-deoxy-D-xylulose 5-phosphate biosynthesis in Pedobacter changchengzhani

Class: Metabolic intermediate biosynthesis. Proteins placed by automatic annotation (unreviewed entries).

Sub-pathway: 1-deoxy-D-xylulose 5-phosphate from D-glyceraldehyde 3-phosphate and pyruvate
Step 1 of 1: 1-deoxy-D-xylulose-5-phosphate synthase (EC 2.2.1.7). Genes: dxs (EZJ43_01145, A0A4R5MPF3)
  D-glyceraldehyde 3-phosphate + pyruvate + H(+) = 1-deoxy-D-xylulose 5-phosphate + CO2 [RHEA:12605]
